One subsystem of EMBL GEMs Merdimonas faecis BR31, a genome-scale metabolic model of Merdimonas faecis BR31: 3 reactions and 1 gene.
The model file names no subsystems; reactions are grouped by the subsystem or pathway that their identifiers have in BiGG, VMH, KEGG or MetaCyc, so a group may be only a fragment of its pathway.

1. Glyoxylate oxidase
   Glyoxylate + H2O + NAD+ => 2 H+ + NADH + Oxalate  (cytosol)

2. Glycine oxidase, EC 1.4.3.19, 1.4.3.3
   Glycine + H2O + O2 => Glyoxylate + Hydrogen peroxide + Ammonium  (cytosol)
   Genes: BKD12_RS03225 [WP_070087894_1]

3. Serine-glyoxilate aminotransferase, EC 2.6.1.45
   Glyoxylate + L-Serine <=> Glycine + Hydroxypyruvate  (cytosol)

Subsystem: Glyoxylate and dicarboxylate metabolism